Pyridoxal 5'-phosphate salvage in Gossypium tomentosum

Class: Cofactor metabolism. Proteins placed by automatic annotation (unreviewed entries).

Sub-pathway: pyridoxal 5'-phosphate from pyridoxamine 5'-phosphate
Step 1 of 1: NAD(P)H-hydrate epimerase (EC 5.1.99.6). Genes: ES332_A05G291600v1 (A0A5D2QKC1)
  (6R)-NADHX = (6S)-NADHX [RHEA:32215]
  (6R)-NADPHX = (6S)-NADPHX [RHEA:32227]
Step 1 of 1: NAD(P)H-hydrate epimerase (EC 5.1.99.6). Genes: ES332_D05G295100v1 (A0A5D2L1J1)
  (6R)-NADPHX = (6S)-NADPHX [RHEA:32227]
  (6R)-NADHX = (6S)-NADHX [RHEA:32215]

Not placed at a step:
Other members. Genes: ES332_D07G160000v1 (A0A5D2K778), ES332_D06G040600v1 (A0A5D2KF63), ES332_A07G158500v1 (A0A5D2PTC3), ES332_A06G038000v1 (A0A5D2Q1K0)
